A KEGG organism pathway
Organism: Methanocella paludicola (Prokaryotes > Archaea > Methanobacteriota > Methanocella)
The steps and any description are KEGG's general ones. This genome's genes are matched to them by orthology.

## Genes
- MCP_2244: protein transport protein SEC61 subunit alpha homolog [K03076]
- MCP_0161: putative protein-export membrane protein SecD [K03072]
- MCP_0162: putative protein-export membrane protein SecF [K03074]
- srp54 (MCP_2655): signal recognition 54 kDa protein [K03106; EC 3.6.5.4]
- MCP_m0002: SRP [K01983]
- MCP_0008: putative signal recognition particle receptor [K03110]
- secE (MCP_2135): protein transport protein SEC61 gamma subunit homolog [K07342]
- srp19 (MCP_2620): signal recognition particle 19 kDa protein [K03105]
- MCP_0460: putative sec-independent translocase protein [K03116]
- MCP_1559: putative sec-independent translocase protein [K03116]
- tatC-1 (MCP_0142): putative sec-independent translocase protein TatC [K03118]
- tatC-2 (MCP_2945): putative sec-independent translocase protein TatC [K03118]
- MCP_0048: conserved hypothetical protein [K13280; EC 3.4.21.89]
- MCP_0003: conserved hypothetical protein [K13280; EC 3.4.21.89]
- MCP_2999: putative signal sequence peptidase [K13280; EC 3.4.21.89]
- MCP_0882: conserved hypothetical protein [K13280; EC 3.4.21.89]

The pathway described above: Protein export - Methanocella paludicola
KEGG pathway mpd03060
Class: Genetic Information Processing > Folding, sorting and degradation
